One subsystem of 2763658.3 (emmamglass/ProbioticsAndWomensHealth), a genome-scale metabolic model of Ligaoa zhengdingensis: 14 reactions and 15 genes.
The model file names no subsystems; reactions are grouped by the subsystem or pathway that their identifiers have in BiGG, VMH, KEGG or MetaCyc, so a group may be only a fragment of its pathway.
Gene identifiers with a prefix, such as ccel:CCDG5_1058, appear to be sequence matches in KEGG and can belong to other species.

1. Rxnbwi-19.X, EC 2.7.1.23
   ATP + NAD <-> NADP + ADP + H+  (cytosol)
   Genes: ccel:CCDG5_1058

2. NAD diphosphatase, EC 3.6.1.22, 3.6.1.9
   H2O + NAD -> AMP + 2 H+ + Nicotinamide ribonucleotide  (cytosol)
   Genes: pagg:AL522_19405

3. Nicotinamide-D-ribonucleotide amidohydrolase, EC 3.5.1.42
   Nicotinamide ribonucleotide + H2O <-> NH3 + Nicotinate ribonucleotide  (cytosol)
   Genes: eha:Ethha_1642 or cmiu:B1H56_03590

4. Atp:Nicotinamide-Nucleotide Adenylyltransferase, Nucleus, EC 2.7.7.1, 2.7.7.18
   ATP + Nicotinate ribonucleotide -> Deamido-NAD + PPi  (cytosol)
   Genes: mul:MUL_3692 or eha:Ethha_0325 or smf:Smon_0517 or ccel:CCDG5_0474

5. Nad(+) Synthase (Glutamine-Hydrolysing), EC 6.3.5.1
   H2O + ATP + L-Glutamine + Deamido-NAD -> NAD + PPi + AMP + L-Glutamate + 2 H+  (cytosol)
   Genes: ada:A5CPEGH6_17890 or fpr:FP2_09800

6. Deamino-NAD+ nucleotidohydrolase, EC 3.6.1.22, 3.6.1.9
   H2O + Deamido-NAD <-> AMP + 2 H+ + Nicotinate ribonucleotide  (cytosol)
   Genes: pagg:AL522_19405

7. Nicotinate D-ribonucleotide phosphohydrolase, EC 3.1.3.5
   H2O + Nicotinate ribonucleotide -> Phosphate + Nicotinate D-ribonucleoside  (cytosol)
   Genes: bana:BARAN1_0251

8. Nicotinate D-ribonucleoside:orthophosphate ribosyltransferase, EC 2.4.2.1
   Nicotinate D-ribonucleoside + Phosphate <-> H+ + Niacin + Ribose 1-phosphate  (cytosol)
   Genes: lbw:C3V36_13045

9. Nicotinamidase, EC 3.5.1.19, 3.5.1.4
   H2O + Nicotinamide <-> NH3 + Niacin  (cytosol)
   Genes: tas:TASI_0992

10. Nicotinate Phosphoribosyltransferase, EC 2.4.2.11
   PPi + Nicotinate ribonucleotide <-> PRPP + Niacin  (cytosol)
   Genes: aaxa:NCTC10138_01451 or ccl:Clocl_0991

11. N-Ribosylnicotinamide:orthophosphate ribosyltransferase, EC 2.4.2.1
   N-Ribosylnicotinamide + Phosphate <-> Nicotinamide + H+ + Ribose 1-phosphate  (cytosol)
   Genes: lbw:C3V36_13045

12. Atp:Nicotinamide-Nucleotide Adenylyltransferase, Nucleus, EC 2.7.7.1, 2.7.7.18
   ATP + Nicotinamide ribonucleotide <-> NAD + PPi  (cytosol)
   Genes: mul:MUL_3692 or eha:Ethha_0325 or smf:Smon_0517 or ccel:CCDG5_0474

13. ATP:N-ribosylnicotinamide 5'-phosphotransferase, EC 2.7.1.22
   ATP + N-Ribosylnicotinamide <-> ADP + H+ + Nicotinamide ribonucleotide  (cytosol)
   Genes: smf:Smon_0517

14. Nicotinamide ribonucleotide phosphohydrolase, EC 3.1.3.5
   H2O + Nicotinamide ribonucleotide <-> Phosphate + N-Ribosylnicotinamide  (cytosol)
   Genes: bana:BARAN1_0251

Subsystem: Nicotinate and nicotinamide metabolism